Organism: Plasmodium gonderi. Proteins placed by automatic annotation (unreviewed entries).

Sub-pathway: 5-amino-1-(5-phospho-D-ribosyl)imidazole-4-carboxamide from 5-amino-1-(5-phospho-D-ribosyl)imidazole-4-carboxylate
Step 2 of 2: adenylosuccinate lyase (EC 4.3.2.2). Genes: PGO_041460 (A0A1Y1JAM7)
  N(6)-(1,2-dicarboxyethyl)-AMP = fumarate + AMP [RHEA:16853]
  (2S)-2-[5-amino-1-(5-phospho-beta-D-ribosyl)imidazole-4-carboxamido]succinate = 5-amino-1-(5-phospho-beta-D-ribosyl)imidazole-4-carboxamide + fumarate [RHEA:23920]

Pathway: IMP biosynthesis via de novo pathway (purine metabolism) in Plasmodium gonderi.
